# Ribosome - Pseudomonas kielensis
KEGG pathway pkj03010
Organism: Pseudomonas kielensis (Prokaryotes > Bacteria > other Gammaproteobacteria > Pseudomonas)
Derived from the reference map by orthology, which does not show that the pathway is active here.
Class: Genetic Information Processing > Translation

## Genes
  Q1W70_01155: 16S ribosomal RNA [K01977]
  Q1W70_03760: 16S ribosomal RNA [K01977]
  Q1W70_06840: 16S ribosomal RNA [K01977]
  Q1W70_09495: 16S ribosomal RNA [K01977]
  Q1W70_13020: 16S ribosomal RNA [K01977]
  Q1W70_14465: 16S ribosomal RNA [K01977]
  Q1W70_18685: 16S ribosomal RNA [K01977]
  Q1W70_01140: 23S ribosomal RNA [K01980]
  Q1W70_03745: 23S ribosomal RNA [K01980]
  Q1W70_06825: 23S ribosomal RNA [K01980]
  Q1W70_09490: 23S ribosomal RNA [K01980]
  Q1W70_13035: 23S ribosomal RNA [K01980]
  Q1W70_14480: 23S ribosomal RNA [K01980]
  Q1W70_18700: 23S ribosomal RNA [K01980]
  rrf (Q1W70_01135): 5S ribosomal RNA [K01985]
  rrf (Q1W70_03740): 5S ribosomal RNA [K01985]
  rrf (Q1W70_06820): 5S ribosomal RNA [K01985]
  rrf (Q1W70_09480): 5S ribosomal RNA [K01985]
  rrf (Q1W70_09485): 5S ribosomal RNA [K01985]
  rrf (Q1W70_13040): 5S ribosomal RNA [K01985]
  rrf (Q1W70_14485): 5S ribosomal RNA [K01985]
  rrf (Q1W70_18705): 5S ribosomal RNA [K01985]
  rpsA (Q1W70_17910): 30S ribosomal protein S1 [K02945]
  rpsB (Q1W70_04795): 30S ribosomal protein S2 [K02967]
  rpsC (Q1W70_13180): 30S ribosomal protein S3 [K02982]
  rpsD (Q1W70_13270): 30S ribosomal protein S4 [K02986]
  rpsE (Q1W70_13235): 30S ribosomal protein S5 [K02988]
  rpsF (Q1W70_07580): 30S ribosomal protein S6 [K02990]
  rpsG (Q1W70_13130): 30S ribosomal protein S7 [K02992]
  rpsH (Q1W70_13220): 30S ribosomal protein S8 [K02994]
  rpsI (Q1W70_14935): 30S ribosomal protein S9 [K02996]
  rpsJ (Q1W70_13145): 30S ribosomal protein S10 [K02946]
  rpsK (Q1W70_13265): 30S ribosomal protein S11 [K02948]
  rpsL (Q1W70_13125): 30S ribosomal protein S12 [K02950]
  rpsM (Q1W70_13260): 30S ribosomal protein S13 [K02952]
  rpsN (Q1W70_13215): 30S ribosomal protein S14 [K02954]
  rpsO (Q1W70_06290): 30S ribosomal protein S15 [K02956]
  rpsP (Q1W70_05165): 30S ribosomal protein S16 [K02959]
  rpsQ (Q1W70_13195): 30S ribosomal protein S17 [K02961]
  rpsR (Q1W70_07575): 30S ribosomal protein S18 [K02963]
  rpsS (Q1W70_13170): 30S ribosomal protein S19 [K02965]
  rpsT (Q1W70_14100): 30S ribosomal protein S20 [K02968]
  rpsU (Q1W70_12780): 30S ribosomal protein S21 [K02970]
  rplA (Q1W70_13100): 50S ribosomal protein L1 [K02863]
  rplB (Q1W70_13165): 50S ribosomal protein L2 [K02886]
  rplC (Q1W70_13150): 50S ribosomal protein L3 [K02906]
  rplD (Q1W70_13155): 50S ribosomal protein L4 [K02926]
  rplE (Q1W70_13210): 50S ribosomal protein L5 [K02931]
  rplF (Q1W70_13225): 50S ribosomal protein L6 [K02933]
  rplI (Q1W70_07565): 50S ribosomal protein L9 [K02939]
  rplJ (Q1W70_13105): 50S ribosomal protein L10 [K02864]
  rplK (Q1W70_13095): 50S ribosomal protein L11 [K02867]
  rplL (Q1W70_13110): 50S ribosomal protein L7/L12 [K02935]
  rplM (Q1W70_14930): 50S ribosomal protein L13 [K02871]
  rplN (Q1W70_13200): 50S ribosomal protein L14 [K02874]
  rplO (Q1W70_13245): 50S ribosomal protein L15 [K02876]
  rplP (Q1W70_13185): 50S ribosomal protein L16 [K02878]
  rplQ (Q1W70_13280): 50S ribosomal protein L17 [K02879]
  rplR (Q1W70_13230): 50S ribosomal protein L18 [K02881]
  rplS (Q1W70_05150): 50S ribosomal protein L19 [K02884]
  rplT (Q1W70_00530): 50S ribosomal protein L20 [K02887]
  rplU (Q1W70_14075): 50S ribosomal protein L21 [K02888]
  rplV (Q1W70_13175): 50S ribosomal protein L22 [K02890]
  rplW (Q1W70_13160): 50S ribosomal protein L23 [K02892]
  rplX (Q1W70_13205): 50S ribosomal protein L24 [K02895]
  Q1W70_14605: 50S ribosomal protein L25/general stress protein Ctc [K02897]
  rpmA (Q1W70_14080): 50S ribosomal protein L27 [K02899]
  rpmB (Q1W70_10950): 50S ribosomal protein L28 [K02902]
  rpmC (Q1W70_13190): 50S ribosomal protein L29 [K02904]
  rpmD (Q1W70_13240): 50S ribosomal protein L30 [K02907]
  rpmE (Q1W70_08335): 50S ribosomal protein L31 [K02909]
  rpmF (Q1W70_02210): 50S ribosomal protein L32 [K02911]
  rpmG (Q1W70_10955): 50S ribosomal protein L33 [K02913]
  rpmH (Q1W70_10060): 50S ribosomal protein L34 [K02914]
  rpmI (Q1W70_00535): 50S ribosomal protein L35 [K02916]
  rpmJ (Q1W70_13255): 50S ribosomal protein L36 [K02919]
